SARS-CoV-2 envelope lipid composition and human cell binding
Organism: Canis familiaris. WikiPathways WP5255.
This pathway was inferred from Homo sapiens pathway WP5255.gpml (WP5255_r20260823105300) with a 100.0% conversion rate.
Classified as: disease pathway; COVID-19

This pathway captures the finding of Saud et al. that it is the virion membrane that is an active participant in the cellular uptake of the SARS-CoV-2 virion. Results show the lipid composition of the virion membrane to be different from that of the host cell.

Interactions (the order is not curated; it follows the arrows of the diagram):
1. phosphatidyl-L-serine binds AXL (PMID 34797899)
2. aminophospholipid stimulates [Blood clothing] (PMID 35436499)

Also drawn, without a connecting line: phosphatidyl- ethanolamine; Phospholipids; cholesterol; sphingolipids

Genes and proteins (1): AXL

Metabolites: cholesterol, phosphatidyl-L-serine, aminophospholipid, Phospholipids, sphingolipids, phosphatidyl- ethanolamine

Linked pathways: Blood clothing
Diagram labels: human cell; Outer leaflet; Virion Envelope Membrane; Inner leaflet; Abundance:; mostly; some
References:
- Saud Z et al. (2022) The SARS-CoV2 envelope differs from host cells, exposes procoagulant lipids, and is disrupted in vivo by oral rinses. J Lipid Res. PMID 35436499
- Bohan D et al. (2021) Phosphatidylserine receptors enhance SARS-CoV-2 infection. PLoS Pathog. PMID 34797899